Lipoate biosynthesis in Malacoplasma penetrans HF-2

Genome GCF_000011225.1 (Mycoplasmota); 1 of 3 orthologous groups present.

- LplA, Lipoate-protein ligase A (COG0095; EC 6.3.1.20): MYPE_RS04455 (WP_011077686.1, 328 aa)
Not found in this genome: LipA (COG0320), LipB (COG0321)
